Cyanoamino acid metabolism - Mycobacterium tuberculosis H37Rv
KEGG pathway mtv00460
Organism: Mycobacterium tuberculosis H37Rv (Prokaryotes > Bacteria > Actinomycetota > Mycobacterium)
Derived from the reference map by orthology, which does not show that the pathway is active here.
Class: Metabolism > Metabolism of other amino acids

## Reactions
L-Asparagine => L-Aspartate. L-Asparagine + H2O <=> L-Aspartate + Ammonia (R00485, EC 3.5.1.1). Catalysed by L-asparaginase: RVBD_1538c.
3-Cyano-L-alanine => gamma-Glutamyl-beta-cyanoalanine. 3-Cyano-L-alanine + L-Glutamate <=> gamma-Glutamyl-beta-cyanoalanine + H2O (R03970, EC 2.3.2.2). Catalysed by gamma-glutamyltranspeptidase / glutathione hydrolase: RVBD_0773c, RVBD_2394.
3-Aminopropiononitrile => gamma-Glutamyl-beta-aminopropiononitrile. 3-Aminopropiononitrile + L-Glutamate <=> gamma-Glutamyl-beta-aminopropiononitrile + H2O (R03971, EC 2.3.2.2). Catalysed by gamma-glutamyltranspeptidase / glutathione hydrolase: RVBD_0773c, RVBD_2394.
Dhurrin => (S)-4-Hydroxymandelonitrile. Dhurrin + H2O <=> (S)-4-Hydroxymandelonitrile + beta-D-Glucose (R10035, EC 3.2.1.21). Catalysed by beta-glucosidase: RVBD_0186.
Glycine <=> L-Serine. 5,10-Methylenetetrahydrofolate + Glycine + H2O <=> Tetrahydrofolate + L-Serine (R00945, EC 2.1.2.1). Catalysed by glycine hydroxymethyltransferase: RVBD_0070c, RVBD_1093.
Prunasin => Mandelonitrile. Prunasin + H2O <=> Mandelonitrile + D-Glucose (R02558, EC 3.2.1.21). Catalysed by beta-glucosidase: RVBD_0186.
Amygdalin => Prunasin. Prunasin + D-Glucose <=> Amygdalin + H2O (R02985, EC 3.2.1.21). Catalysed by beta-glucosidase: RVBD_0186.
Lotaustralin => (2R)-2-Hydroxy-2-methylbutanenitrile. Lotaustralin + H2O <=> (2R)-2-Hydroxy-2-methylbutanenitrile + beta-D-Glucose (R10039, EC 3.2.1.21). Catalysed by beta-glucosidase: RVBD_0186.
Linamarin => Acetone cyanohydrin. Linamarin + H2O <=> Acetone cyanohydrin + beta-D-Glucose (R10040, EC 3.2.1.21). Catalysed by beta-glucosidase: RVBD_0186.
